Organism: Homo sapiens

Components:
- TCP11L2 (T-complex protein 11-like protein 2, UniProt Q8N4U5)
- TUBA1C (Tubulin alpha-1C chain, UniProt Q9BQE3)

hu.MAP: huMAP3_04456.1
Evidence: machine learning method evidence used in automatic assertion (ECO:0008004)

Complex: Predicted complex TCP11L2-TUBA1C
Complex Portal accession: CPX-11099